Protein biosynthesis > cytosolic ribosome > large subunit (LSU) > LSU proteome component > RPL38 component
Cyanidioschyzon merolae, MapMan bin assignment (Mercator4 X4, Ensembl Plants 39)

Identifier: 17.1.1.1.41
Parent bin: Protein biosynthesis > cytosolic ribosome > large subunit (LSU) > LSU proteome component

Genes assigned to this bin (1):
- CYME_CMJ170C (60S ribosomal protein L38)
